Isopentenyl diphosphate biosynthesis via DXP pathway in Spirosoma oryzae

Class: Isoprenoid biosynthesis. Proteins placed by automatic annotation (unreviewed entries).

Sub-pathway: isopentenyl diphosphate from 1-deoxy-D-xylulose 5-phosphate
Step 1 of 6: 1-deoxy-D-xylulose-5-phosphate reductoisomerase (EC 1.1.1.267). Genes: dxr (CLV58_102130, A0A2T0TI52)
  2-C-methyl-D-erythritol 4-phosphate + NADP(+) = 1-deoxy-D-xylulose 5-phosphate + NADPH + H(+) [RHEA:13717]
Step 3 of 6: 4-(cytidine 5'-diphospho)-2-C-methyl-D-erythritol kinase (EC 2.7.1.148). Genes: ispE (CLV58_13331, A0A2T0S1V9)
  4-CDP-2-C-methyl-D-erythritol + ATP = 4-CDP-2-C-methyl-D-erythritol 2-phosphate + ADP + H(+) [RHEA:18437]
Step 4 of 6: 2-C-methyl-D-erythritol 2,4-cyclodiphosphate synthase (EC 4.6.1.12). Genes: ispF (CLV58_103129, A0A2T0TES2)
  4-CDP-2-C-methyl-D-erythritol 2-phosphate = 2-C-methyl-D-erythritol 2,4-cyclic diphosphate + CMP [RHEA:23864]
Step 5 of 6: (E)-4-hydroxy-3-methylbut-2-enyl-diphosphate synthase (flavodoxin) (EC 1.17.7.3); (E)-4-hydroxy-3-methylbut-2-enyl-diphosphate synthase (ferredoxin) (EC 1.17.7.1). Genes: ispG (CLV58_114121, A0A2T0SQ54)
  (2E)-4-hydroxy-3-methylbut-2-enyl diphosphate + oxidized [flavodoxin] + H2O + 2 H(+) = 2-C-methyl-D-erythritol 2,4-cyclic diphosphate + reduced [flavodoxin] [RHEA:43604]
  (2E)-4-hydroxy-3-methylbut-2-enyl diphosphate + 2 oxidized [2Fe-2S]-[ferredoxin] + H2O = 2-C-methyl-D-erythritol 2,4-cyclic diphosphate + 2 reduced [2Fe-2S]-[ferredoxin] + H(+) [RHEA:26119]
